DTMP biosynthesis via salvage pathway in Rubrivivax albus

Class: Pyrimidine metabolism. Proteins placed by automatic annotation (unreviewed entries).

Sub-pathway: dTMP from thymine
Step 1 of 2: thymidine phosphorylase (EC 2.4.2.4); pyrimidine-nucleoside phosphorylase (EC 2.4.2.2). Genes: deoA (ENE75_09105, A0A3S2VY88)
  thymidine + phosphate = 2-deoxy-alpha-D-ribose 1-phosphate + thymine [RHEA:16037]
